One subsystem of EMBL GEMs Halomonas saccharevitans CGMCC 1 6493, a genome-scale metabolic model of Halomonas saccharevitans CGMCC 1 6493: 34 reactions and 36 genes.
The model file names no subsystems; reactions are grouped by the subsystem or pathway that their identifiers have in BiGG, VMH, KEGG or MetaCyc, so a group may be only a fragment of its pathway.

- N2-Acetyl-L-ornithine + H2O → Acetate + Ornithine in the cytosol. Acetylornithine deacetylase (EC 3.5.1.16), encoded by WP_089852243.1.
- Carbamoyl phosphate + Ornithine ⇌ L-Citrulline + H+ + Phosphate in the cytosol. Ornithine carbamoyltransferase (EC 2.1.3.3), encoded by WP_089849174.1.
- L-Aspartate + ATP + L-Citrulline → AMP + N(omega)-(L-Arginino)succinate + H+ + Diphosphate in the cytosol. Argininosuccinate synthase (EC 6.3.4.5), encoded by WP_089849181.1.
- N(omega)-(L-Arginino)succinate ⇌ L-Arginine + Fumarate in the cytosol. Argininosuccinate lyase (EC 4.3.2.1), encoded by WP_089847645.1.
- L-Arginine + H+ → Agmatine + CO2 in the cytosol. Arginine decarboxylase (EC 4.1.1.19), encoded by WP_089846756.1 or WP_089850684.1.
- L-Arginine + Pyruvate ⇌ L-Alanine + 2-Oxoarginine in the cytosol. L Arginine pyruvate transaminase (EC 2.6.1.84), encoded by WP_089847608.1.
- H+ + 2-Oxoarginine → CO2 + 4-Guanidinobutanal in the cytosol. Oxoarginine decarboxylase (EC 4.1.1.75), encoded by WP_089847602.1.
- H2O + Nicotinamide adenine dinucleotide + 4-Guanidinobutanal → 2 H+ + Nicotinamide adenine dinucleotide - reduced + 4 Guanidinobutanoate in the cytosol. 4 Guanidinobutanoate (EC 1.2.1.54), encoded by WP_089846009.1.
- H2O + 4 Guanidinobutanoate → 4-Aminobutanoate + Urea in the cytosol. 4-Guanidinobutanoate amidinohydrolase (EC 3.5.3.7), no gene assigned.
- 4-Aminobutanoate + 2-Oxoglutarate → L-Glutamate + Succinic semialdehyde in the cytosol. 4-aminobutyrate transaminase (EC 2.6.1.19), encoded by WP_089847826.1.
- Acetyl-CoA + L-Glutamate → N-Acetyl-L-glutamate + Coenzyme A + H+ in the cytosol. N-acetylglutamate synthase (EC 2.3.1.1), encoded by WP_089846137.1 or WP_089848551.1.
- N-Acetyl-L-glutamate + ATP → N-Acetyl-L-glutamyl 5-phosphate + ADP in the cytosol. Acetylglutamate kinase (EC 2.7.2.8), encoded by WP_089849864.1.
- N-Acetyl-L-glutamate 5-semialdehyde + Nicotinamide adenine dinucleotide phosphate + Phosphate ⇌ N-Acetyl-L-glutamyl 5-phosphate + H+ + Nicotinamide adenine dinucleotide phosphate - reduced in the cytosol. N-acetyl-g-glutamyl-phosphate reductase (EC 1.2.1.38), encoded by WP_089849269.1.
- N2-Acetyl-L-ornithine + 2-Oxoglutarate ⇌ N-Acetyl-L-glutamate 5-semialdehyde + L-Glutamate in the cytosol. Acetylornithine transaminase (EC 2.6.1.11), encoded by WP_089851434.1.
- N-Acetyl-L-glutamate 5-semialdehyde + H2O → Acetate + L-Glutamate 5-semialdehyde in the cytosol. N-acetylornithine deacetylase, encoded by WP_089852243.1.
- L-Glutamate 5-semialdehyde → 1-Pyrroline-5-carboxylate + H+ + H2O in the cytosol. L-glutamate 5-semialdehyde dehydratase (spontaneous), spontaneous (no gene).
- 1-Pyrroline-5-carboxylate + 2 H2O + Nicotinamide adenine dinucleotide → L-Glutamate + H+ + Nicotinamide adenine dinucleotide - reduced in the cytosol. 1-pyrroline-5-carboxylate dehydrogenase (EC 1.5.1.12), encoded by WP_089849627.1 or WP_089851002.1.
- ATP + L-Glutamate → ADP + L-Glutamate 5-phosphate in the cytosol. Glutamate 5-kinase (EC 2.7.2.11), encoded by WP_089848148.1.
- L-Glutamate 5-phosphate + H+ + Nicotinamide adenine dinucleotide phosphate - reduced → L-Glutamate 5-semialdehyde + Nicotinamide adenine dinucleotide phosphate + Phosphate in the cytosol. Glutamate-5-semialdehyde dehydrogenase (EC 1.2.1.41), encoded by WP_089849755.1.
- 1-Pyrroline-5-carboxylate + 2 H+ + Nicotinamide adenine dinucleotide phosphate - reduced → Nicotinamide adenine dinucleotide phosphate + L-Proline in the cytosol. Pyrroline-5-carboxylate reductase (EC 1.5.1.2), encoded by WP_089852341.1.
- Flavin adenine dinucleotide oxidized + L-Proline → 1-Pyrroline-5-carboxylate + Flavin adenine dinucleotide reduced + H+ in the cytosol. Proline dehydrogenase (EC 1.5.99.8), encoded by WP_089849627.1 or WP_089851002.1.
- H2O + Nicotinamide adenine dinucleotide + Succinic semialdehyde → 2 H+ + Nicotinamide adenine dinucleotide - reduced + Succinate in the cytosol. Succinate-semialdehyde dehydrogenase (NAD) (EC 1.2.1.24), encoded by WP_089845989.1 or WP_089849707.1.
- H2O + Nicotinamide adenine dinucleotide phosphate + Succinic semialdehyde → 2 H+ + Nicotinamide adenine dinucleotide phosphate - reduced + Succinate in the cytosol. Succinate-semialdehyde dehydrogenase (NADP) (EC 1.2.1.79), encoded by WP_089845989.1 or WP_089849707.1 or WP_089852196.1.
- L-Arginine + Succinyl-CoA → Coenzyme A + H+ + N2-Succinyl-L-arginine in the cytosol. Arginine succinyltransferase (EC 2.3.1.109), encoded by WP_089851430.1 or (WP_089851430.1 and WP_089851432.1).
- 2 H+ + 2 H2O + N2-Succinyl-L-arginine → CO2 + 2 Ammonium + N2-Succinyl-L-ornithine in the cytosol. Succinylarginine dihydrolase (EC 3.5.3.23), encoded by WP_089851426.1 or WP_089851434.1.
- 2-Oxoglutarate + N2-Succinyl-L-ornithine → L-Glutamate + N2-Succinyl-L-glutamate 5-semialdehyde in the cytosol. Succinylornithine transaminase (EC 2.6.1.81), encoded by WP_089851434.1.
- H2O + Nicotinamide adenine dinucleotide + N2-Succinyl-L-glutamate 5-semialdehyde → 2 H+ + Nicotinamide adenine dinucleotide - reduced + N2-Succinyl-L-glutamate in the cytosol. Succinylglutamic semialdehyde dehydrogenase (EC 1.2.1.71), encoded by WP_089851428.1.
- H2O + N2-Succinyl-L-glutamate → L-Glutamate + Succinate in the cytosol. Succinylglutamate desuccinylase (EC 3.5.1.96), encoded by WP_089846937.1.
- Ornithine → Ammonium + L-Proline in the cytosol. Ornithine cyclodeaminase (EC 4.3.1.12), encoded by WP_089849122.1.
- H2O + L-Prolinylglycine → Glycine + L-Proline in the cytosol. Aminopeptidase (pro-gly), encoded by WP_089847168.1 or WP_089850709.1 or WP_089852025.1.
- L-Arginine + H+ → Agmatine + CO2 in the periplasm. Arginine decarboxylase (EC 4.1.1.19), encoded by WP_089850684.1.
- 2 ATP + L-Glutamine + H2O + Bicarbonate → 2 ADP + Carbamoyl phosphate + L-Glutamate + 2 H+ + Phosphate in the cytosol. Carbamoyl-phosphate synthase (glutamine-hydrolysing) (EC 6.3.5.5), encoded by WP_089847563.1 or WP_089847565.1 or WP_089847759.1 or (WP_089847563.1 and WP_089847565.1).
- 2-Oxoglutarate + Putrescine → 4-Aminobutanal + L-Glutamate in the cytosol. Putrescine Transaminase (EC 2.6.1.82), no gene assigned.
- 4-Aminobutanal + H2O + Nicotinamide adenine dinucleotide → 4-Aminobutanoate + 2 H+ + Nicotinamide adenine dinucleotide - reduced in the cytosol. Aminobutyraldehyde dehydrogenase (EC 1.2.1.3), encoded by WP_089847619.1 or WP_089852196.1.

Subsystem: Arginine and proline metabolism